Cornified envelope formation - Camponotus floridanus (Florida carpenter ant)
KEGG pathway cfo04382
Organism: Camponotus floridanus (Florida carpenter ant) (Eukaryotes > Animals > Insects > Hymenoptera)
Projected from a reference pathway through KEGG orthologs, so not all of it need apply to this organism.
Class: Organismal Systems > Development and regeneration

Genes:
* pyd (105255764): tight junction protein ZO-2 isoform X1 [K05701]
* shot (105256527): microtubule-actin cross-linking factor 1 isoform X1 [K10382]
* LanA (105257775): laminin subunit alpha [K06240]
* 105248622: collagen alpha-1(I) chain [K06237]
* 105249735: collagen alpha-2(IV) chain isoform X1 [K06237]
* 105254668: collagen alpha-1(IV) chain [K06237]
* Col4a1 (105254669): collagen alpha-1(IV) chain [K06237]
* 105256899: flocculation protein FLO11 isoform X1 [K06237]
* Liprin-gamma (105251103): uncharacterized protein LOC105251103 isoform X1 [K28344]
* Tg (105256456): annulin isoform X1 [K05619; EC 2.3.2.13]
* 105257485: hemocyte protein-glutamine gamma-glutamyltransferase [K05619; EC 2.3.2.13]
* 112639432: elongation of very long chain fatty acids protein AAEL008004-like [K10247; EC 2.3.1.199]
* 105253415: elongation of very long chain fatty acids protein 4 isoform X1 [K10249; EC 2.3.1.199]
* 105257376: elongation of very long chain fatty acids protein 4 [K10249; EC 2.3.1.199]
* 112639251: elongation of very long chain fatty acids protein 4-like [K10249; EC 2.3.1.199]
* Fatp1 (105248077): long-chain fatty acid transport protein 4-like isoform X1 [K08745; EC 6.2.1.-]
* Fatp3 (105258027): long-chain fatty acid transport protein 4 [K08745; EC 6.2.1.-]
* Spt-I (105250888): serine palmitoyltransferase 1 [K00654; EC 2.3.1.50]
* lace (105258613): serine palmitoyltransferase 2 isoform X1 [K00654; EC 2.3.1.50]
* Kdsr (105254870): 3-ketodihydrosphingosine reductase [K04708; EC 1.1.1.102]
* GlcT (105256622): ceramide glucosyltransferase [K00720; EC 2.4.1.80]
* 105249005: glucosylceramidase [K01201; EC 3.2.1.45]
* 105257874: glucosylceramidase isoform X2 [K01201; EC 3.2.1.45]
* 112639910: glucosylceramidase-like [K01201; EC 3.2.1.45]
* mts (105257262): serine/threonine-protein phosphatase 2A catalytic subunit alpha isoform [K04382; EC 3.1.3.16]
* Pp2A-29B (105257564): serine/threonine-protein phosphatase 2A 65 kDa regulatory subunit A alpha isoform isoform X1 [K03456]
* tws (105247975): serine/threonine-protein phosphatase 2A 55 kDa regulatory subunit B alpha isoform isoform X1 [K04354]
* 105251161: uncharacterized protein LOC105251161 isoform X1 [K11583]
* 105254308: serine/threonine-protein phosphatase 2A regulatory subunit B'' subunit gamma-like [K11583]
* 105249973: serine/threonine-protein phosphatase 2A 56 kDa regulatory subunit gamma isoform isoform X1 [K11584]
* wdb (105252615): serine/threonine-protein phosphatase 2A 56 kDa regulatory subunit epsilon isoform [K11584]
* 105254895: furin-like protease 1 [K01349; EC 3.4.21.75]
* 105254839: bleomycin hydrolase [K01372; EC 3.4.22.40]
